KBase model GCF_001412615.1: Pentose phosphate pathway
Organism: Pyrodictium delaneyi
7 reactions and 7 genes.
The model file names no subsystems; reactions are grouped by the subsystem or pathway that their identifiers have in BiGG, VMH, KEGG or MetaCyc, so a group may be only a fragment of its pathway.

1. ATP:D-ribose 5-phosphotransferase, EC 2.7.1.15
   ATP + D-Ribose <=> ADP + H+ + ribose-5-phosphate  (cytosol)
   Genes: Pyrde_RS05965

2. D-ribose-5-phosphate aldose-ketose-isomerase, EC 5.3.1.6
   ribose-5-phosphate <=> D-Ribulose5-phosphate  (cytosol)
   Genes: rpiA [Pyrde_RS05015]

3. D-arabino-hex-3-ulose-6-phosphate formaldehyde-lyase (D-ribulose-5-phosphate-forming), EC 4.1.2.43
   Formaldehyde + D-Ribulose5-phosphate <=> D-arabino-6-Phospho-hex-3-ulose  (cytosol)
   Genes: Pyrde_RS03480

4. ATP:D-ribose-5-phosphate diphosphotransferase, EC 2.7.6.1
   ATP + ribose-5-phosphate <=> AMP + H+ + PRPP  (cytosol)
   Genes: Pyrde_RS01420

5. Sedoheptulose-7-phosphate:D-glyceraldehyde-3-phosphate glycolaldehyde transferase, EC 2.2.1.1
   Glyceraldehyde3-phosphate + Sedoheptulose7-phosphate <=> ribose-5-phosphate + D-Xylulose5-phosphate  (cytosol)
   Genes: Pyrde_RS04820 or Pyrde_RS04815

6. 2-deoxy-D-ribose-5-phosphate acetaldehyde-lyase (D-glyceraldehyde-3-phosphate-forming), EC 4.1.2.4
   deoxyribose-5-phosphate <=> Acetaldehyde + Glyceraldehyde3-phosphate  (cytosol)
   Genes: deoC [Pyrde_RS08565]

7. Deoxyribokinase, EC 2.7.1.15
   ADP + H+ + deoxyribose-5-phosphate <=> ATP + Thyminose  (cytosol)
   Genes: Pyrde_RS05965

Genes: rpiA, Pyrde_RS05965, Pyrde_RS03480, deoC, Pyrde_RS01420, Pyrde_RS04820, Pyrde_RS04815